Pyridoxal 5'-phosphate salvage in Cuscuta australis

Class: Cofactor metabolism. Proteins placed by automatic annotation (unreviewed entries).

Sub-pathway: pyridoxal 5'-phosphate from pyridoxamine 5'-phosphate
Step 1 of 1: NAD(P)H-hydrate epimerase (EC 5.1.99.6). Genes: DM860_011357 (A0A328DTA1)
  (6R)-NADHX = (6S)-NADHX [RHEA:32215]
  (6R)-NADPHX = (6S)-NADPHX [RHEA:32227]

Not placed at a step:
Other members. Genes: DM860_004688 (A0A328E8K0)
